L-alanine degradation via dehydrogenase pathway in Mycobacterium seoulense

Class: Amino-acid degradation. Proteins placed by automatic annotation (unreviewed entries).

Sub-pathway: NH(3) and pyruvate from L-alanine
Step 1 of 1: alanine dehydrogenase (EC 1.4.1.1). Genes: ald (MSEO_05590, A0A7I7NV14)
  L-alanine + NAD(+) + H2O = pyruvate + NH4(+) + NADH + H(+) [RHEA:18405]
